Organism: Brachypodium distachyon
Source: MapMan bin assignment (PLAZA 5.0)

Beta-1,3-galactosyltransferase (10):
LOC100845388 LOC100822144 LOC100823235 LOC104585564 LOC100832425 LOC100842322 LOC100839319 LOC100826658 LOC100828920 LOC100826583

Beta-1,6-galactosyltransferase (3):
LOC100838975, LOC100845134, LOC100830581

Beta-1,6-glucuronosyltransferase (1):
- LOC100829640 (beta-glucuronosyltransferase GlcAT14B)

Beta-1,3-arabinofuranosyltransferase (1):
- LOC100833479 (beta-arabinofuranosyltransferase RAY1)

MapMan bin: Cell wall organisation > hemicellulose > arabinogalactan > biosynthesis
Identifier: 21.2.5.1
Parent bin: Cell wall organisation > hemicellulose > arabinogalactan
Child terms with annotated genes: Cell wall organisation > hemicellulose > arabinogalactan > biosynthesis > beta-1,3-galactosyltransferase (10); Cell wall organisation > hemicellulose > arabinogalactan > biosynthesis > beta-1,6-galactosyltransferase (3); Cell wall organisation > hemicellulose > arabinogalactan > biosynthesis > beta-1,6-glucuronosyltransferase (1); Cell wall organisation > hemicellulose > arabinogalactan > biosynthesis > beta-1,3-arabinofuranosyltransferase (RAY) (1)
